Organism: Capsicum annuum
Source: MapMan bin assignment (PLAZA 5.0)

Genes assigned to this bin (13):
CAN.G1630.1, CAN.G1238.10, CAN.G401.4, CAN.G11.29, CAN.G1635.7, CAN.G588.23, CAN.G532.100, CAN.G5.28, CAN.G354.15, CAN.G401.6, CAN.G8.47, CAN.G1308.3, CAN.G419.9

MapMan bin: Chromatin organisation > chromatin structure > DNA bending > architectural protein (HMG-B)
Identifier: 12.1.3.1
Parent bin: Chromatin organisation > chromatin structure > DNA bending
